Organism: Fragaria vesca
Source: MapMan bin assignment (PLAZA 5.0)

Genes assigned to this bin (2):
- FvH4_7g20132
- FvH4_7g20140

MapMan bin: Protein translocation > endoplasmic reticulum > GET post-translational insertion system > GET4-GET5 scaffold subcomplex > GET3-recruitment component GET4
Identifier: 23.3.2.3.1
Parent bin: Protein translocation > endoplasmic reticulum > GET post-translational insertion system > GET4-GET5 scaffold subcomplex
